Pathway: Alanine, aspartate and glutamate metabolism - Augochlora pura
KEGG pathway apur00250
Organism: Augochlora pura (Eukaryotes > Animals > Insects > Hymenoptera)
Projected from a reference pathway through KEGG orthologs, so not all of it need apply to this organism.
Only part of this genome's gene assignments is listed here.
Class: Metabolism > Amino acid metabolism

[Reactions]
* L-Glutamate => 4-Aminobutanoate. L-Glutamate <=> 4-Aminobutanoate + CO2 (R00261, EC 4.1.1.15). Catalysed by glutamate decarboxylase: Gad1 (144467636).
* L-Glutamate <=> Ammonia + 2-Oxoglutarate. L-Glutamate + NAD+ + H2O <=> 2-Oxoglutarate + Ammonia + NADH + H+ (R00243, EC 1.4.1.3). Catalysed by glutamate dehydrogenase (NAD(P)+): Gdh (144468497).
* L-Glutamine + 2-Oxoglutarate => L-Glutamate. 2 L-Glutamate + NAD+ <=> L-Glutamine + 2-Oxoglutarate + NADH + H+ (R00093, EC 1.4.1.14). Catalysed by glutamate synthase (NADH): 144474160.
* L-Glutamate <=> Ammonia + 2-Oxoglutarate. L-Glutamate + NADP+ + H2O <=> 2-Oxoglutarate + Ammonia + NADPH + H+ (R00248, EC 1.4.1.3). Catalysed by glutamate dehydrogenase (NAD(P)+): Gdh.
* L-Glutamate => L-Glutamine. ATP + L-Glutamate + Ammonia <=> ADP + Orthophosphate + L-Glutamine (R00253, EC 6.3.1.2). Catalysed by glutamine synthetase: Gs2 (144470759).
* L-Glutamine => Ammonia + L-Glutamate. L-Glutamine + H2O <=> L-Glutamate + Ammonia (R00256, EC 3.5.1.2, 6.3.5.5). Catalysed by glutaminase: Gls (144470590); carbamoyl-phosphate synthase / aspartate carbamoyltransferase / dihydroorotase: Rudimentary (144467972).
* L-Glutamine => Carbamoyl phosphate. 2 ATP + L-Glutamine + HCO3- + H2O <=> 2 ADP + Orthophosphate + L-Glutamate + Carbamoyl phosphate (R00575, EC 6.3.5.5). Catalysed by carbamoyl-phosphate synthase / aspartate carbamoyltransferase / dihydroorotase: Rudimentary.
* L-Glutamine => D-Glucosamine 6-phosphate. L-Glutamine + D-Fructose 6-phosphate <=> L-Glutamate + D-Glucosamine 6-phosphate (R00768, EC 2.6.1.16). Catalysed by glutamine---fructose-6-phosphate transaminase (isomerizing): Gfat2 (144470045).
* L-Glutamine => 5-Phosphoribosylamine. 5-Phosphoribosylamine + Diphosphate + L-Glutamate <=> L-Glutamine + 5-Phospho-alpha-D-ribose 1-diphosphate + H2O (R01072, EC 2.4.2.14). Catalysed by amidophosphoribosyltransferase: 144474603.
* L-Aspartate => N6-(1,2-Dicarboxyethyl)-AMP. GTP + IMP + L-Aspartate <=> GDP + Orthophosphate + N6-(1,2-Dicarboxyethyl)-AMP (R01135, EC 6.3.4.4). Catalysed by adenylosuccinate synthase: Adss (144478948).
* N6-(1,2-Dicarboxyethyl)-AMP => Fumarate. N6-(1,2-Dicarboxyethyl)-AMP <=> Fumarate + AMP (R01083, EC 4.3.2.2). Catalysed by adenylosuccinate lyase: Adsl (144468373).
* L-Aspartate => N-Carbamoyl-L-aspartate. Carbamoyl phosphate + L-Aspartate <=> Orthophosphate + N-Carbamoyl-L-aspartate (R01397, EC 2.1.3.2). Catalysed by carbamoyl-phosphate synthase / aspartate carbamoyltransferase / dihydroorotase: Rudimentary.
